Organism: Rhizopus delemar RA 99-880. Proteins placed by automatic annotation (unreviewed entries).

Sub-pathway: (R)-mevalonate from acetyl-CoA
Step 3 of 3: hydroxymethylglutaryl-CoA reductase (NADPH) (EC 1.1.1.34). Genes: RO3G_04292 (I1BTQ7), RO3G_14184 (I1CLZ3)
  (R)-mevalonate + 2 NADP(+) + CoA = (3S)-3-hydroxy-3-methylglutaryl-CoA + 2 NADPH + 2 H(+) [RHEA:15989]

Pathway: (R)-mevalonate biosynthesis (metabolic intermediate biosynthesis) in Rhizopus delemar RA 99-880.
